Organism: Lactuca sativa
Source: MapMan bin assignment (PLAZA 5.0)

Genes assigned to this bin (1):
- Lsat_1_v5_gn_5_24161

MapMan bin: RNA processing > mRNA silencing > miRNA pathway > DCL1-HYL1 miRNA biogenesis complex > component TOUGH
Identifier: 16.9.2.1.4
Parent bin: RNA processing > mRNA silencing > miRNA pathway > DCL1-HYL1 miRNA biogenesis complex
